microRNA family: miR-582-5p (seed UACAGUU)
Species: Macaca mulatta
Database: TargetScanHuman 8.0
Description: Members: mml-miR-582-5p UUACAGUUGUUCAACCAGUUACU
Method: default predictions from seed matches in 3' UTRs; a lower score predicts stronger repression; sites lie in this species' sequence aligned to the human 3' UTR, and genes are matched by the human symbol

Cumulative weighted context++ score -0.4 or lower (36):
- ABCC8 (ATP binding cassette subfamily C member 8)
- ANKRD44 (ankyrin repeat domain 44)
- AP1S1 (adaptor related protein complex 1 subunit sigma 1)
- BMP10 (bone morphogenetic protein 10)
- CCDC178 (coiled-coil domain containing 178)
- CCN3 (cellular communication network factor 3)
- EMC7 (ER membrane protein complex subunit 7)
- EVX2 (even-skipped homeobox 2)
- FHIP2A (FHF complex subunit HOOK interacting protein 2A)
- FOXG1 (forkhead box G1)
- GNAI3 (G protein subunit alpha i3)
- GPR34 (G protein-coupled receptor 34)
- GPX8 (glutathione peroxidase 8 (putative))
- HMGB3 (high mobility group box 3)
- HNRNPA1 (heterogeneous nuclear ribonucleoprotein A1)
- HNRNPA3 (heterogeneous nuclear ribonucleoprotein A3)
- INSIG2 (insulin induced gene 2)
- KMT2E (lysine methyltransferase 2E (inactive))
- LSM11 (LSM11, U7 small nuclear RNA associated)
- MAEA (macrophage erythroblast attacher, E3 ubiquitin ligase)
- MINDY3 (MINDY lysine 48 deubiquitinase 3)
- NDFIP1 (Nedd4 family interacting protein 1)
- NOVA1 (NOVA alternative splicing regulator 1)
- NUDT10 (nudix hydrolase 10)
- PCDH11Y
- PEX5 (peroxisomal biogenesis factor 5)
- PPIH (peptidylprolyl isomerase H)
- PPTC7 (protein phosphatase targeting COQ7)
- RP11-122A3.2
- RTN4 (reticulon 4)
- SNN (stannin)
- TES (testin LIM domain protein)
- TIMM23 (translocase of inner mitochondrial membrane 23)
- TNKS2 (tankyrase 2)
- TTK (TTK protein kinase)
- ZNF804A (zinc finger protein 804A)

Score from -0.4 to -0.2 (114):
ABTB2, AKR1B1, ANKRD1, ANKS1A, AQP4, ATP5F1E, ATP5MC3, B3GAT1, BCL11B, CAMSAP2, CASP3, CBX3, CCND3, CCNJ, CD81, CDKN2B, CDYL, CEMIP2, CHODL, CMIP, CNOT7, CNST, COG3, COQ10B, CPNE8,
CREBZF, CRISPLD1, CTH, CXXC4, DLX5, EIF4E, ELAVL3, ELF1, EPC2, ETV1, EWSR1, FAM168B, FAM91A1, FBXO33, FBXO45, FOXO1, FRMD6, FZD2, GABRB1, GPCPD1, GRID1, GRIP1, GRM5, GSDME, GTF2B,
H2AZ2, HAPSTR1, HDGFL3, HIF1A, HMGB2, IPO7, IQCJ-SCHIP1, JAM3, KCNQ3, KIAA1671, KIF13A, KLHL24, LGR5, LPAR1, MAPK14, MAPRE1, MARK1, METAP1, MEX3B, MSRB3, NADK2, NFIB, NPEPPS, NREP, PAXBP1,
PCF11, PHF13, PHF6, PLPP3, PPP2R5A, PRDM12, PRKACB, RASA1, RASL11B, RHOQ, ROBO2, RP11-366L20.2, RTN4RL1, RUNX3, SCHIP1, SCO1, SLAIN1, SLC2A13, SLC35A2, SLC44A1, SOCS5, SOX9, SRSF1, STARD13, STEAP2,
STRN3, TCF12, TCF4, TLX2, TMPRSS2, TSLIG2, UBE2D3, UBE2E1, UBE2H, UPRT, VSX2, VWC2L, ZBED4, ZFHX4

Score weaker than -0.2, or not scored (478):
AAK1, ABCB11, ABHD2, ABI2, ACSL6, ACVR1B, ACVR2B, ADAM17, ADAMTS5, ADGRG1, ADGRL2, ADPGK, AFAP1, AFF3, AGPS, AKAP13, AKT3, AMBRA1, ANGEL2, ANK1, ANKRD11, ANKRD17, ANKRD33B, ANKRD52, AP4E1,
APC, APP, AQP2, ARHGDIB, ARHGEF12, ARL8A, ARPC4, ATF2, ATF7IP, ATG7, ATP10D, ATP1B2, ATRX, AZIN1, B4GALT1, BAZ2B, BDNF, BEND6, BICRA, BMPR1A, BRSK2, BTAF1, BZW1, C11orf30, C14H11orf87,
C17orf75, C1orf112, C1orf21, C1orf213, C2orf91, C6orf141, C7orf55-LUC7L2, C8orf44-SGK3, CACNA1C, CACNA2D2, CAMK1D, CAMK2N1, CAND1, CASTOR2, CAV3, CCDC117, CDC42EP3, CDH2, CDKN1A, CDS2, CELF2, CENPP, CEP104, CEP57, CFAP418,
CHD7, CHRAC1, CHSY1, CKAP4, CLNS1A, CNTNAP5, COL12A1, COL5A1, CPD, CREB1, CSMD1, CSNK1A1, CSRNP2, CXorf23, CYBRD1, DAB2IP, DAG1, DCAF10, DCAF7, DCP2, DCX, DDX3X, DENR, DGKI, DMD,
DNAAF9, DNAJC5, DOK6, DPP8, DPYSL5, DUSP3, DYNC1LI1, DYRK2, EBF3, EHMT1, EIF5B, ELF5, EMP2, EPS8, ERC1, ERMN, ERO1A, ESRP1, ETFDH, FAM168A, FAM199X, FAM204A, FAM81A, FBN1, FBXL3,
FBXO11, FBXO32, FGF9, FOSL2, FOXC1, FOXF1, FOXP1, FOXP2, FRMD4A, FZD3, FZD4, G3BP1, GAN, GATAD1, GJA9, GLI3, GLUL, GMCL1, GNAQ, GOLGA1, GOLGB1, GPATCH2, GPR135, GPR62, GPSM2,
GRAMD1B, GREB1, GRID2, GRIN2A, GRSF1, GSK3B, HAPLN1, HIPK2, HMGB1, HMGCR, HNF4G, HNRNPDL, HNRNPK, HNRNPR, HNRNPU, HNRNPUL2, HOXA4, HOXD12, HS6ST2, HSP90B1, HSPH1, HUNK, IDH2, IGF2R, IKZF1,
IKZF4, IL1RAPL1, IPMK, IRAG1, ITGB8, ITSN1, JAK2, JAKMIP2, KAT6B, KCNAB3, KCNB1, KCND3, KCNK12, KCNN3, KLF12, KLF15, KMT2D, KPNA2, KPNA5, KPNA6, KRAS, KRR1, LARP4, LDLRAD4, LGR4,
LMX1A, LPCAT3, LPGAT1, LRCH4, LRIG2, LRP6, LRRC7, LRRTM3, LSM14A, LSM14B, LUC7L2, LZIC, MAFK, MAP2K4, MAP3K9, MASTL, MBD2, MBNL3, MBTPS2, MCOLN2, MCTS1, MED14, MEF2D, MEGF9, MEIS1,
MFSD6, MIDN, MIER1, MINDY2, MITF, MKRN2, MLEC, MLLT3, MOB1A, MON2, MPHOSPH9, MRGBP, MSH6, MSI1, MTCL2, MTDH, MTMR2, MTSS2, MXD1, MYCBP, MYLK, MYO10, MYO19, MYO9B, MYT1L,
NAA15, NACC1, NACC2, NCKAP1, NFASC, NFAT5, NFIA, NOTCH1, NPAS3, NPAT, NRIP1, NRP1, NRXN3, NSD1, NUFIP2, NYAP2, OGA, PAPOLG, PAX8, PBXIP1, PDE4A, PDE4D, PDE7A, PERP, PEX7,
PFKFB2, PGAM1, PGAP1, PHACTR2, PHF3, PHLDA1, PIP4P2, PIP5K1C, PISD, PKNOX1, PLCG1, PLPPR5, PLXNA2, PMEPA1, POU2F2, PPARGC1B, PPP1CB, PPP4R3B, PPP6C, PRDM16, PRICKLE1, PRRT4, PSMB5, PTPN11, PTPRG,
PTPRJ, PTPRK, PTPRU, PURB, PURG, PYGO1, RAB11FIP1, RAB11FIP4, RAB21, RAB39B, RALGAPB, RALGPS1, RAP2B, RASA2, RASAL2, RASD2, RBFOX2, RBM15B, RBM7, RBMS1, RBMS2, RBMS3, REL, REV1, RGMA,
RGS17, RICTOR, RIMKLA, RMND5A, RMND5B, RNF125, ROCK1, RORA, RPS6KA3, RRAGD, RSBN1L, RSF1, RTN2, RUNX2, SAMD12, SAP18, SATB1, SCAI, SCN1A, SCN4B, SCRIB, SENP2, SEPTIN11, SERINC3, SESN3,
SESTD1, SETBP1, SETD9, SFPQ, SGK3, SHANK2, SHH, SHISA6, SHROOM3, SIM1, SKP1, SLA2, SLC16A1, SLC23A2, SLC25A53, SLC26A2, SLC29A4, SLC38A2, SLC39A14, SLC4A4, SLC4A8, SLC7A2, SLC8A1, SNTB2, SNX9,
SORBS1, SORT1, SOX13, SOX5, SPAG9, SPCS3, SPOCK1, SPRY3, SPTBN1, SPTLC2, SRGAP3, SRRM4, SRSF10, SS18, SSBP2, SSH1, SSPN, ST6GAL2, ST6GALNAC3, STX7, SUPT16H, TAOK1, TBC1D19, TBL1X, TBL1XR1,
TBX18, TBX20, TCEB1, TEAD1, TECTA, TENM1, TET3, TEX261, TGIF2, THAP1, THBS1, THBS2, TMED7, TMEM11, TMEM132D, TMOD1, TNIK, TOP1, TPRG1, TRAPPC8, TRERF1, TRIM24, TRIM44, TRIP11, TSC22D1,
TSC22D2, TSHZ2, TSR2, TTBK2, TULP4, TXNDC12, UBA6, UBE2B, UBE2V2, UBE2W, UBR5, UGGT1, ULK2, UNC119, USP24, USP38, USP47, USP49, VANGL2, VAV2, VLDLR, VPS13D, WAC, WNK3, XKRX,
XPO4, XYLT1, YIPF4, YTHDF3, YWHAZ, ZBTB10, ZBTB20, ZBTB41, ZC3H11A, ZC3H12B, ZEB2, ZFAND5, ZFHX3, ZFP30, ZFP36L2, ZKSCAN1, ZMAT3, ZMYM2, ZNF148, ZNF24, ZNF292, ZNF609, ZNF618, ZNF629, ZNF641,
ZNF704, ZNRF3, ZSWIM5
